EMBL GEMs Gordonia araii NBRC 100433: Histidine metabolism
Organism: Gordonia araii NBRC 100433
10 reactions and 12 genes.
The model file names no subsystems; reactions are grouped by the subsystem or pathway that their identifiers have in BiGG, VMH, KEGG or MetaCyc, so a group may be only a fragment of its pathway.

- ATP + Alpha-D-Ribose 5-phosphate <=> AMP + H+ + 5-Phospho-alpha-D-ribose 1-diphosphate in the cytosol. Phosphoribosylpyrophosphate synthetase (EC 2.7.6.1), encoded by WP_007323383.1.
- ATP + 5-Phospho-alpha-D-ribose 1-diphosphate => Diphosphate + 1-(5-Phosphoribosyl)-ATP in the cytosol. ATP phosphoribosyltransferase (EC 2.4.2.17), encoded by WP_007321450.1.
- H2O + 1-(5-Phosphoribosyl)-ATP => H+ + Diphosphate + 1-(5-Phosphoribosyl)-AMP in the cytosol. Phosphoribosyl-ATP pyrophosphatase (EC 3.6.1.31), encoded by WP_007321449.1.
- H2O + 1-(5-Phosphoribosyl)-AMP => 1-(5-Phosphoribosyl)-5-[(5-phosphoribosylamino)methylideneamino]imidazole-4-carboxamide in the cytosol. Phosphoribosyl-AMP cyclohydrolase (EC 3.5.4.19), encoded by WP_007322191.1.
- 1-(5-Phosphoribosyl)-5-[(5-phosphoribosylamino)methylideneamino]imidazole-4-carboxamide <=> 5-[(5-phospho-1-deoxyribulos-1-ylamino)methylideneamino]-1-(5-phosphoribosyl)imidazole-4-carboxamide in the cytosol. 1-(5-phosphoribosyl)-5-[(5-phosphoribosylamino)methylideneamino)imidazole-4-carboxamide isomerase (EC 5.3.1.16), encoded by WP_007322194.1.
- L-Glutamine + 5-[(5-phospho-1-deoxyribulos-1-ylamino)methylideneamino]-1-(5-phosphoribosyl)imidazole-4-carboxamide => 5-Amino-1-(5-Phospho-D-ribosyl)imidazole-4-carboxamide + D-erythro-1-(Imidazol-4-yl)glycerol 3-phosphate + L-Glutamate + H+ in the cytosol. Imidazole-glycerol-3-phosphate synthase (EC 4.1.3.-), encoded by WP_007322192.1.
- D-erythro-1-(Imidazol-4-yl)glycerol 3-phosphate => H2O + 3-(Imidazol-4-yl)-2-oxopropyl phosphate in the cytosol. Imidazoleglycerol-phosphate dehydratase (EC 4.2.1.19), encoded by WP_007322197.1.
- L-Glutamate + 3-(Imidazol-4-yl)-2-oxopropyl phosphate => 2-Oxoglutarate + L-Histidinol phosphate in the cytosol. Histidinol-phosphate transaminase (EC 2.6.1.9), encoded by WP_007320426.1 or WP_007321089.1 or WP_007322198.1.
- H2O + L-Histidinol phosphate => L-Histidinol + Phosphate in the cytosol. Histidinol-phosphatase (EC 3.1.3.15), encoded by WP_007323955.1.
- H2O + L-Histidinol + 2 NAD+ => 3 H+ + L-Histidine + 2 NADH in the cytosol. Histidinol dehydrogenase (EC 1.1.1.23), encoded by WP_007322199.1.

Genes: WP_007321450.1, WP_007322199.1, WP_007323955.1, WP_007320426.1, WP_007321089.1, WP_007322198.1, WP_007322192.1, WP_007322197.1, WP_007322191.1, WP_007321449.1, WP_007322194.1, WP_007323383.1